One subsystem of EMBL GEMs Methylobacterium phyllostachyos BL47, a genome-scale metabolic model of Methylobacterium phyllostachyos BL47: 82 reactions and 63 genes.
The model file names no subsystems; reactions are grouped by the subsystem or pathway that their identifiers have in BiGG, VMH, KEGG or MetaCyc, so a group may be only a fragment of its pathway.

reaction | equation | compartment | EC | gene rule | PMID
Adenosine deaminase | Adenosine + H+ + H2O → Inosine + Ammonium | cytosol | 3.5.4.4 | WP_091716409.1 | -
Purine-nucleoside phosphorylase (Inosine) | Inosine + Phosphate ⇌ Hypoxanthine + Alpha-D-Ribose 1-phosphate | cytosol | 2.4.2.15 | WP_091719972.1 | -
Hypoxanthine dehydrogenase | H2O + Hypoxanthine + NAD+ → H+ + NADH + Xanthine | cytosol | 1.17.1.4 | WP_091717652.1 or WP_091720002.1 or WP_091720833.1 or (WP_091712458.1 and WP_091716240.1 and WP_091716300.1) or (WP_091716240.1 and WP_091716300.1 and WP_091717652.1) | -
Purine-nucleoside phosphorylase (Xanthosine) | Phosphate + Xanthosine ⇌ Alpha-D-Ribose 1-phosphate + Xanthine | cytosol | 2.4.2.1 | WP_091719972.1 | -
Purine-nucleoside phosphorylase (Adenosine) | Adenosine + Phosphate ⇌ Adenine + Alpha-D-Ribose 1-phosphate | cytosol | 2.4.2.1 | WP_091719972.1 | -
Adenine deaminase | Adenine + H+ + H2O → Hypoxanthine + Ammonium | cytosol | 3.5.4.2 | WP_091716202.1 | -
Hypoxanthine phosphoribosyltransferase (Hypoxanthine) | Hypoxanthine + 5-Phospho-alpha-D-ribose 1-diphosphate → IMP + Diphosphate | cytosol | 2.4.2.8 | WP_091716248.1 | -
Purine-nucleoside phosphorylase (Deoxyinosine) | Deoxyinosine + Phosphate ⇌ 2-Deoxy-D-ribose 1-phosphate + Hypoxanthine | cytosol | 2.4.2.4 | WP_091719972.1 | -
Deoxyuridine phosphorylase | Deoxyuridine + Phosphate ⇌ 2-Deoxy-D-ribose 1-phosphate + Uracil | cytosol | 2.4.2.4 | WP_091719966.1 or WP_091719972.1 | -
Purine-nucleoside phosphorylase (Deoxyadenosine) | Deoxyadenosine + Phosphate ⇌ 2-Deoxy-D-ribose 1-phosphate + Adenine | cytosol | 2.4.2.1 | WP_091719972.1 | -
Purine-nucleoside phosphorylase (Deoxyguanosine) | Deoxyguanosine + Phosphate ⇌ 2-Deoxy-D-ribose 1-phosphate + Guanine | cytosol | 2.4.2.4 | WP_091719972.1 | -
Thymidine phosphorylase | Phosphate + Thymidine ⇌ 2-Deoxy-D-ribose 1-phosphate + Thymine | cytosol | 2.4.2.4 | WP_091719966.1 | -
Guanine deaminase | Guanine + H+ + H2O → Ammonium + Xanthine | cytosol | 3.5.4.3 | WP_091712497.1 or WP_091716409.1 or WP_091722967.1 | -
Xanthine dehydrogenase | H2O + NAD+ + Xanthine → H+ + NADH + Urate | cytosol | 1.17.1.4 | WP_091717652.1 or WP_091720002.1 or WP_091720833.1 or WP_091720856.1 or (WP_091712458.1 and WP_091716240.1 and WP_091716300.1) or (WP_091716240.1 and WP_091716300.1 and WP_091717652.1) | -
Guanine phosphoribosyltransferase | Guanine + 5-Phospho-alpha-D-ribose 1-diphosphate → GMP + Diphosphate | cytosol | 2.4.2.8 | WP_091716248.1 | -
Guanylate kinase (GMP:ATP) | ATP + GMP ⇌ ADP + GDP | cytosol | 2.7.4.8 | WP_091718595.1 | -
Purine-nucleoside phosphorylase (Guanosine) | Guanosine + Phosphate ⇌ Guanine + Alpha-D-Ribose 1-phosphate | cytosol | 2.4.2.15 | WP_091719972.1 | -
Adenine phosphoribosyltransferase | Adenine + 5-Phospho-alpha-D-ribose 1-diphosphate → AMP + Diphosphate | cytosol | 2.4.2.8 | WP_091717486.1 | -
Dihydrouracil dehydrogenase (NAD) | 5,6-dihydrouracil + NAD+ ⇌ H+ + NADH + Uracil | cytosol | 1.3.1.1 | - | -
Pyrimidine oxygenase | H+ + NADH + O2 + Uracil → NAD+ + Ureidoacrylate peracid | cytosol | - | - | -
Peroxyureidoacrylate hydrolase | H2O + Ureidoacrylate peracid → Carbamate + H+ + Peroxyaminoacrylate | cytosol | 3.5.1.110 | WP_091717806.1 | -
Carbamate deaminase | Carbamate + 2 H+ → CO2 + Ammonium | cytosol | 4.2.1.104 | none (spontaneous) | -
Peroxyaminoacrylate reductase | NADH + Peroxyaminoacrylate → 3-Aminoacrylate + H2O + NAD+ | cytosol | - | WP_091717804.1 | -
3-aminoacrylate hydrolase | 3-Aminoacrylate + H+ + H2O → Malonate semialdehyde + Ammonium | cytosol | 3.5.1.- | WP_091717802.1 | -
Uracil phosphoribosyltransferase | 5-Phospho-alpha-D-ribose 1-diphosphate + Uracil → Diphosphate + UMP | cytosol | 2.4.2.9 | WP_091715825.1 | -
UMP kinase | ATP + UMP ⇌ ADP + UDP | cytosol | 2.7.4.4 | WP_091712648.1 or WP_091716177.1 | -
Adenylate kinase | AMP + ATP ⇌ 2 ADP | cytosol | 2.7.4.3 | WP_091715654.1 | -
Adentylate kinase (GTP) | AMP + GTP ⇌ ADP + GDP | cytosol | 2.7.4.4 | WP_091715654.1 | -
Adenylate cyclase | ATP → CAMP + Diphosphate | cytosol | 4.6.1.1 | WP_091714449.1 or WP_091722813.1 or (WP_007557758.1 and WP_091715779.1 and WP_091721701.1) | -
3',5'-cyclic-nucleotide phosphodiesterase | CAMP + H2O → AMP + H+ | cytosol | 3.1.4.53 | WP_091712371.1 or WP_091716303.1 | -
Adenosine kinase | Adenosine + ATP → ADP + AMP + H+ | cytosol | 2.7.1.74 | WP_091715654.1 | -
AMP nucleosidase | AMP + H2O → Adenine + Alpha-D-Ribose 5-phosphate | cytosol | 3.2.2.4 | WP_091713614.1 | -
ATP amine hydrolysis (spontaneous) | ATP + H+ + H2O → ITP + Ammonium | cytosol | 3.5.4.18 | none (spontaneous) | -
Adentylate kinase (ITP) | AMP + ITP ⇌ ADP + IDP | cytosol | - | WP_091715654.1 | -
Nucleoside triphosphate pyrophosphorylase (itp) | H2O + ITP → H+ + IMP + Diphosphate | cytosol | 3.6.1.8 | WP_091715874.1 | -
Cytosine deaminase | Cytosine + H+ + H2O → Ammonium + Uracil | cytosol | 3.5.4.1 | WP_091714526.1 or WP_091717966.1 | -
Cytidine deaminase | Cytidine + H+ + H2O → Ammonium + Uridine | cytosol | 3.5.4.5 | WP_091719975.1 | -
Cytidylate kinase (CMP) | ATP + CMP ⇌ ADP + CDP | cytosol | 2.7.4.25 | WP_091716177.1 | -
Nucleoside-diphosphate kinase (ATP:CDP) | ATP + CDP ⇌ ADP + CTP | cytosol | 2.7.4.6 | WP_091713559.1 or WP_091715654.1 | -
Nucleoside triphosphate pyrophosphorylase (ctp) | CTP + H2O → CMP + H+ + Diphosphate | cytosol | 3.6.1.8 | WP_091716549.1 or WP_091720150.1 | -
Ribonucleoside triphosphate reductase  CTP | CTP + Reduced thioredoxin → DCTP + H2O + Oxidized thioredoxin | cytosol | 1.17.4.2 | WP_091715816.1 | -
Nucleoside-diphosphate kinase (ATP:dCDP) | ATP + DCDP ⇌ ADP + DCTP | cytosol | 2.7.4.6 | WP_091713559.1 or WP_091715654.1 | -
Nucleoside triphosphate pyrophosphorylase (dctp) | DCTP + H2O → DCMP + H+ + Diphosphate | cytosol | 3.6.1.65 | WP_091716549.1 or WP_091720150.1 | -
Cytidylate kinase (dCMP) | ATP + DCMP ⇌ ADP + DCDP | cytosol | 2.7.4.25 | WP_091716177.1 | -
Ribonucleoside-diphosphate reductase (CDP) | CDP + Reduced thioredoxin → DCDP + H2O + Oxidized thioredoxin | cytosol | 1.17.4.1 | WP_091714914.1 or WP_091720539.1 | -
Deoxycytidine deaminase | Deoxycytidine + H+ + H2O → Deoxyuridine + Ammonium | cytosol | 3.5.4.5 | WP_091719975.1 | -
Diguanylate cyclase | 2 GTP → 2 Diphosphate + Cyclic diguanosine monophosphate | cytosol | - | WP_091712304.1 or WP_091712373.1 or WP_091714727.1 or WP_091715020.1 or WP_091715022.1 or WP_091716078.1 or WP_091717367.1 or WP_091717379.1 or WP_091719571.1 or WP_091720570.1 or WP_091721210.1 or WP_091721670.1 or WP_091721955.1 or WP_091722883.1 | -
GTP amine hydrolysis (spontaneous) | GTP + H+ + H2O → Ammonium + XTP | cytosol | - | none (spontaneous) | -
Nucleoside triphosphate pyrophosphorylase (xtp) | H2O + XTP → H+ + Diphosphate + Xanthosine 5'-phosphate | cytosol | 3.6.1.66 | WP_091715874.1 | -
Guanylate cyclase | GTP → 3',5'-Cyclic GMP + Diphosphate | cytosol | 4.6.1.2 | WP_091714449.1 | -
3',5'-cyclic-nucleotide phosphodiesterase | 3',5'-Cyclic GMP + H2O → GMP + H+ | cytosol | 3.1.4.35 | WP_091712371.1 | -
Linear diguanylate phosphodiesterase | H2O + 5-Phosphoguanylyl(3->5)guanosine → 2 GMP + H+ | cytosol | - | - | -
Nucleoside-diphosphate kinase (ATP:GDP) | ATP + GDP ⇌ ADP + GTP | cytosol | 2.7.4.6 | WP_091713559.1 or WP_091715654.1 | -
Nucleoside-diphosphate kinase (ATP:UDP) | ATP + UDP ⇌ ADP + UTP | cytosol | 2.7.4.6 | WP_091713559.1 or WP_091715654.1 | -
Nucleoside triphosphate pyrophosphorylase (utp) | H2O + UTP → H+ + Diphosphate + UMP | cytosol | 3.6.1.8 | WP_091716549.1 | -
Ribonucleoside triphosphate reductase  UTP | Reduced thioredoxin + UTP → DUTP + H2O + Oxidized thioredoxin | cytosol | 1.17.4.2 | WP_091715816.1 | -
DUTP diphosphatase | DUTP + H2O → DUMP + H+ + Diphosphate | cytosol | 3.6.1.23 | WP_091719454.1 | -
Thymidylate synthase | DUMP + 5,10-Methylenetetrahydrofolate → 7,8-Dihydrofolate + DTMP | cytosol | 2.1.1.45 | WP_091716927.1 or WP_091718230.1 | -
DTMP kinase | ATP + DTMP ⇌ ADP + DTDP | cytosol | 2.7.4.9 | WP_091720428.1 | -
Nucleoside-diphosphate kinase (ATP:dTDP) | ATP + DTDP ⇌ ADP + DTTP | cytosol | 2.7.4.6 | WP_091713559.1 or WP_091715654.1 | -
Nucleoside triphosphate pyrophosphorylase (dttp) | DTTP + H2O → DTMP + H+ + Diphosphate | cytosol | 3.6.1.19 | WP_091716549.1 | -
Uridylate kinase (dUMP) | ATP + DUMP ⇌ ADP + DUDP | cytosol | 2.7.4.9 | WP_091712648.1 | -
Nucleoside-diphosphate kinase (ATP:dUDP) | ATP + DUDP ⇌ ADP + DUTP | cytosol | 2.7.4.6 | WP_091713559.1 or WP_091715654.1 | -
Ribonucleoside-triphosphate reductase (UTP) (flavodoxin) | UTP + Flavodoxin (reduced) - obsolete → DUTP + H2O + Flavodoxin (oxidized) - obsolete | cytosol | - | - | -
Nicotinate-nucleotide adenylyltransferase | ATP + H+ + Nicotinate D-ribonucleotide ⇌ Deamino-NAD+ + Diphosphate | cytosol | 2.7.7.18 | WP_091714277.1 | -
Nucleoside triphosphate pyrophosphorylase (gtp) | GTP + H2O → GMP + H+ + Diphosphate | cytosol | 3.6.1.8 | WP_091716549.1 or WP_091717231.1 | -
Nucleoside triphosphate pyrophosphorylase (atp) | ATP + H2O → AMP + H+ + Diphosphate | cytosol | 3.6.1.8 | WP_091716549.1 | -
Ribonucleoside-diphosphate reductase (ADP) | ADP + Reduced thioredoxin → DADP + H2O + Oxidized thioredoxin | cytosol | 1.17.4.1 | WP_091714914.1 or WP_091720539.1 | -
Deoxyadenylate kinase | ATP + DAMP ⇌ ADP + DADP | cytosol | 2.7.4.3 | WP_091713360.1 or WP_091715654.1 | -
Nucleoside-diphosphate kinase (ATP:dADP) | ATP + DADP ⇌ ADP + DATP | cytosol | 2.7.4.6 | WP_091713559.1 or WP_091715654.1 | -
DATP amine hydrolysis (spontaneous) | DATP + H+ + H2O → DITP + Ammonium | cytosol | - | none (spontaneous) | -
Nucleoside triphosphate pyrophosphorylase (ditp) | DITP + H2O → DIMP + H+ + Diphosphate | cytosol | 3.6.1.66 | WP_091715874.1 | -
5'-nucleotidase (dIMP) | DIMP + H2O → Deoxyinosine + Phosphate | cytosol | - | - | -
Nucleoside triphosphate pyrophosphorylase (datp) | DATP + H2O → DAMP + H+ + Diphosphate | cytosol | 3.6.1.19 | WP_091716549.1 | -
Ribonucleoside-diphosphate reductase (GDP) | GDP + Reduced thioredoxin → DGDP + H2O + Oxidized thioredoxin | cytosol | 1.17.4.1 | WP_091714914.1 or WP_091720539.1 | -
Deoxyguanylate kinase (dGMP:ATP) | ATP + DGMP ⇌ ADP + DGDP | cytosol | 2.7.4.8 | WP_091718595.1 | -
Nucleoside-diphosphate kinase (ATP:dGDP) | ATP + DGDP ⇌ ADP + DGTP | cytosol | 2.7.4.6 | WP_091713559.1 or WP_091715654.1 | -
Nucleoside triphosphate pyrophosphorylase (dgtp) | DGTP + H2O → DGMP + H+ + Diphosphate | cytosol | 3.6.1.19 | WP_091716549.1 or WP_091717231.1 | -
Nucleoside triphosphate tripolyhydrolase | DGTP + H2O → Deoxyguanosine + Inorganic triphosphate | cytosol | 3.1.5.1 | WP_091716096.1 | -
Ribonucleoside-diphosphate reductase (UDP) | Reduced thioredoxin + UDP → DUDP + H2O + Oxidized thioredoxin | cytosol | 1.17.4.1 | WP_091714914.1 or WP_091720539.1 | -
Ribonucleoside triphosphate reductase  ATP | ATP + Reduced thioredoxin → DATP + H2O + Oxidized thioredoxin | cytosol | 1.17.4.2 | WP_091715816.1 | -
Ribonucleoside triphosphate reductase  GTP | GTP + Reduced thioredoxin → DGTP + H2O + Oxidized thioredoxin | cytosol | 1.17.4.2 | WP_091715816.1 | -

Subsystem: Nucleotide Salvage Pathway